Organism: Desulfuromusa kysingii. Proteins placed by automatic annotation (unreviewed entries).

Other members. Genes: SAMN05660420_02970 (A0A1H4DIS1), SAMN05660420_02977 (A0A1H4DIW5)

Pathway: Fe-Mo cofactor biosynthesis (cofactor biosynthesis) in Desulfuromusa kysingii.
